# Lipid metabolism > fatty acid metabolism > fatty acid degradation

Organism: Lotus japonicus
Source: MapMan bin assignment (MapMan store resource 543)

Lipid metabolism > fatty acid metabolism > fatty acid degradation > peroxisomal long-chain acyl-CoA synthetase (LACS6/7) (1):
lotjagi5g1v0315700

Lipid metabolism > fatty acid metabolism > fatty acid degradation > core beta-oxidation (10):
lotjagi1g1v0442600, lotjagi2g1v0218000, lotjagi3g1v0194100, lotjagi3g1v0232400, lotjagi3g1v0244500, lotjagi3g1v0244600, lotjagi4g1v0339300, lotjagi4g1v0399400, lotjagi6g1v0014400, lotjagi6g1v0251400

Lipid metabolism > fatty acid metabolism > fatty acid degradation > alternative beta-oxidation (2):
lotjagi1g1v0433800, lotjagi6g1v0252100

Lipid metabolism > fatty acid metabolism > fatty acid degradation > alpha-oxidation (2):
- lotjagi2g1v0249500
- lotjagi4g1v0462300

Lipid metabolism > fatty acid metabolism > fatty acid degradation > auxiliary degradation activities (6):
lotjagi1g1v0536400, lotjagi2g1v0276300, lotjagi3g1v0299500, lotjagi5g1v0366200, lotjagi6g1v0006500, lotjagi6g1v0336100

Lipid metabolism > fatty acid metabolism > fatty acid degradation > glyoxylate cycle (12):
lotjagi4g1v0223500, lotjagi3g1v0466300, lotjagi6g1v0170700, lotjagi1g1v0028600, lotjagi4g1v0043100, lotjagi3g1v0188900, lotjagi4g1v0335600, lotjagi2g1v0378000, lotjagi3g1v0464400, lotjagi2g1v0413300, lotjagi1g1v0038100, lotjagi6g1v0256400

Identifier: 5.1.9
Parent bin: Lipid metabolism > fatty acid metabolism
Child terms with annotated genes: Lipid metabolism > fatty acid metabolism > fatty acid degradation > peroxisomal long-chain acyl-CoA synthetase (LACS6/7) (1); Lipid metabolism > fatty acid metabolism > fatty acid degradation > core beta-oxidation (10); Lipid metabolism > fatty acid metabolism > fatty acid degradation > alternative beta-oxidation (2); Lipid metabolism > fatty acid metabolism > fatty acid degradation > alpha-oxidation (2); Lipid metabolism > fatty acid metabolism > fatty acid degradation > auxiliary degradation activities (6); Lipid metabolism > fatty acid metabolism > fatty acid degradation > glyoxylate cycle (12)
